# RNA processing > pre-mRNA splicing > spliceosome-associated non-snRNP factor activities > splicing regulatory kinase (PRP4K)

Organism: Lupinus albus
Source: MapMan bin assignment (PLAZA 5.0)

Genes assigned to this bin (3):
- Lalb_Chr02g0146071
- Lalb_Chr17g0342041
- Lalb_Chr21g0309021

Identifier: 16.2.6.8
Parent bin: RNA processing > pre-mRNA splicing > spliceosome-associated non-snRNP factor activities
